Glycerophospholipid metabolism in Bifidobacterium xylocopae

Class: Membrane lipid metabolism. Proteins placed by automatic annotation (unreviewed entries).

Member: glycerol-3-phosphate dehydrogenase [NAD(P)(+)] (EC 1.1.1.94); glycerol-3-phosphate dehydrogenase (NAD(+)) (EC 1.1.1.8). Genes: gpsA (CRD59_01385, A0A366KDS9)
  sn-glycerol 3-phosphate + NAD(+) = dihydroxyacetone phosphate + NADH + H(+) [RHEA:11092]
  sn-glycerol 3-phosphate + NADP(+) = dihydroxyacetone phosphate + NADPH + H(+) [RHEA:11096]
